One subsystem of EMBL GEMs Leifsonia xyli 356 LXYL, a genome-scale metabolic model of Leifsonia xyli 356 LXYL: 27 reactions and 33 genes.
The model file names no subsystems; reactions are grouped by the subsystem or pathway that their identifiers have in BiGG, VMH, KEGG or MetaCyc, so a group may be only a fragment of its pathway.

1. Acetylornithine deacetylase, EC 3.5.1.16
   N2-Acetyl-L-ornithine + H2O => Acetate + Ornithine  (cytosol)
   Genes: WP_048681575.1 or WP_048682283.1

2. Ornithine carbamoyltransferase, EC 2.1.3.3
   Carbamoyl phosphate + Ornithine <=> L-Citrulline + H+ + Phosphate  (cytosol)
   Genes: WP_048679075.1

3. Argininosuccinate synthase, EC 6.3.4.5
   L-Aspartate + ATP + L-Citrulline => AMP + N(omega)-(L-Arginino)succinate + H+ + Diphosphate  (cytosol)
   Genes: WP_048679069.1

4. Argininosuccinate lyase, EC 4.3.2.1
   N(omega)-(L-Arginino)succinate <=> L-Arginine + Fumarate  (cytosol)
   Genes: WP_048679066.1

5. L Arginine pyruvate transaminase, EC 2.6.1.84
   L-Arginine + Pyruvate <=> L-Alanine + 2-Oxoarginine  (cytosol)
   Genes: WP_048679183.1

6. Oxoarginine decarboxylase, EC 4.1.1.75
   H+ + 2-Oxoarginine => CO2 + 4-Guanidinobutanal  (cytosol)
   Genes: WP_082156827.1

7. 4 Guanidinobutanoate, EC 1.2.1.54
   H2O + NAD+ + 4-Guanidinobutanal => 2 H+ + NADH + 4 Guanidinobutanoate  (cytosol)

8. 4-Guanidinobutanoate amidinohydrolase, EC 3.5.3.7
   H2O + 4 Guanidinobutanoate => 4-Aminobutanoate + Urea  (cytosol)
   Genes: WP_048682544.1

9. 4-aminobutyrate transaminase, EC 2.6.1.19
   4-Aminobutanoate + 2-Oxoglutarate => L-Glutamate + Succinic semialdehyde  (cytosol)
   Genes: WP_048679989.1 or WP_048683286.1 or WP_082156753.1

10. N-acetylglutamate synthase, EC 2.3.1.1
   Acetyl-CoA + L-Glutamate => N-Acetyl-L-glutamate + CoA + H+  (cytosol)
   Genes: WP_048681818.1 or WP_082156652.1

11. Acetylglutamate kinase, EC 2.7.2.8
   N-Acetyl-L-glutamate + ATP => N-Acetyl-L-glutamyl 5-phosphate + ADP  (cytosol)
   Genes: WP_048679919.1

12. N-acetyl-g-glutamyl-phosphate reductase, EC 1.2.1.38
   N-Acetyl-L-glutamate 5-semialdehyde + NADP+ + Phosphate <=> N-Acetyl-L-glutamyl 5-phosphate + H+ + NADPH  (cytosol)
   Genes: WP_048679079.1

13. Acetylornithine transaminase, EC 2.6.1.11
   N2-Acetyl-L-ornithine + 2-Oxoglutarate <=> N-Acetyl-L-glutamate 5-semialdehyde + L-Glutamate  (cytosol)
   Genes: WP_048679078.1

14. N-acetylornithine deacetylase
   N-Acetyl-L-glutamate 5-semialdehyde + H2O => Acetate + L-Glutamate 5-semialdehyde  (cytosol)
   Genes: WP_048682283.1

15. L-glutamate 5-semialdehyde dehydratase (spontaneous)
   L-Glutamate 5-semialdehyde => 1-Pyrroline-5-carboxylate + H+ + H2O  (cytosol)
   Genes: none (spontaneous)

16. 1-pyrroline-5-carboxylate dehydrogenase, EC 1.5.1.12
   1-Pyrroline-5-carboxylate + 2 H2O + NAD+ => L-Glutamate + H+ + NADH  (cytosol)
   Genes: WP_048678870.1 or WP_048683156.1

17. Glutamate 5-kinase, EC 2.7.2.11
   ATP + L-Glutamate => ADP + L-Glutamate 5-phosphate  (cytosol)
   Genes: WP_082156596.1

18. Glutamate-5-semialdehyde dehydrogenase, EC 1.2.1.41
   L-Glutamate 5-phosphate + H+ + NADPH => L-Glutamate 5-semialdehyde + NADP+ + Phosphate  (cytosol)
   Genes: WP_048678192.1

19. Glutamate 5 semialdehyde dehydrogenase, EC 1.2.1.41
   L-Glutamate 5-phosphate + H+ + NADH => L-Glutamate 5-semialdehyde + NAD+ + Phosphate  (cytosol)
   Genes: WP_048678192.1

20. Pyrroline-5-carboxylate reductase, EC 1.5.1.2
   1-Pyrroline-5-carboxylate + 2 H+ + NADPH => NADP+ + L-Proline  (cytosol)
   Genes: WP_048683631.1

21. Proline dehydrogenase, EC 1.5.99.8
   FAD + L-Proline => 1-Pyrroline-5-carboxylate + FADH2 + H+  (cytosol)
   Genes: WP_048678870.1 or WP_048683156.1

22. Succinate-semialdehyde dehydrogenase (NAD), EC 1.2.1.24
   H2O + NAD+ + Succinic semialdehyde => 2 H+ + NADH + Succinate  (cytosol)
   Genes: WP_048681703.1 or WP_048681749.1 or WP_048682168.1 or WP_048683420.1 or (WP_048681703.1 and WP_048682103.1)

23. Succinate-semialdehyde dehydrogenase (NADP), EC 1.2.1.79
   H2O + NADP+ + Succinic semialdehyde => 2 H+ + NADPH + Succinate  (cytosol)
   Genes: WP_048681570.1 or WP_048681703.1 or WP_048682103.1 or WP_048682168.1 or WP_048683420.1 or (WP_048681703.1 and WP_048682103.1)

24. Ornithine cyclodeaminase, EC 4.3.1.12
   Ornithine => Ammonium + L-Proline  (cytosol)
   Genes: WP_048681955.1 or WP_053090052.1

25. Carbamoyl-phosphate synthase (glutamine-hydrolysing), EC 6.3.5.5
   2 ATP + L-Glutamine + H2O + Bicarbonate => 2 ADP + Carbamoyl phosphate + L-Glutamate + 2 H+ + Phosphate  (cytosol)
   Genes: WP_048678385.1 or WP_048678386.1

26. Putrescine Transaminase, EC 2.6.1.82
   2-Oxoglutarate + Putrescine => 4-Aminobutanal + L-Glutamate  (cytosol)
   Genes: WP_048683465.1

27. Aminobutyraldehyde dehydrogenase, EC 1.2.1.3
   4-Aminobutanal + H2O + NAD+ => 4-Aminobutanoate + 2 H+ + NADH  (cytosol)
   Genes: WP_048683288.1

Subsystem: Arginine and proline metabolism